AGORA2 Erwinia psidii IBSBF 435: Methionine and cysteine metabolism
Organism: Erwinia psidii IBSBF 435
23 reactions and 20 genes.

reaction | equation | compartment | EC | gene rule | PMID
2-Hydroxy-3-keto-5-methylthiopentenyl-1-phosphate isomerase | 2-Hydroxy-3-keto-5-methylthiopentenyl-1-phosphate → 2,3-diketo-5-methylthio-1-phosphopentane | cytosol | 5.3.2.5 | Erwinia_psidii_IBSBF_435__.RAST.CDS.1881 | -
Acireductone Synthase (Homo Sapiens) | 2,3-diketo-5-methylthio-1-phosphopentane + H2O → 1,2-Dihydroxy-5-(Methylthio)Pent-1-En-3-One + H+ + phosphate | cytosol | - | Erwinia_psidii_IBSBF_435__.RAST.CDS.1881 | -
Acireductone Dixoygenase 1 (Homo Sapiens) | 1,2-Dihydroxy-5-(Methylthio)Pent-1-En-3-One + O2 → 2-keto-4-methylthiobutyrate + Formate + H+ | cytosol | - | Erwinia_psidii_IBSBF_435__.RAST.CDS.1882 | -
2-keto-4-methylthiobutyrate transamination | 2-keto-4-methylthiobutyrate + L-glutamate → 2-Oxoglutarate + L-methionine | cytosol | 2.6.1.5, 2.6.1.57 | Erwinia_psidii_IBSBF_435__.RAST.CDS.1879 | -
Methionine Adenosyltransferase | ATP + H2O + L-methionine → S-Adenosyl-L-methionine + phosphate + Diphosphate | cytosol | 2.5.1.6 | Erwinia_psidii_IBSBF_435__.RAST.CDS.1562 | -
Methyltransferase | 5 Methyltetrahydropteroyltri L glutamate + S-Adenosyl-L-homocysteine + H+ ⇌ S-Adenosyl-L-methionine + Tetrahydropteroyltri L glutamate | cytosol | 2.1.1.- | Erwinia_psidii_IBSBF_435__.RAST.CDS.1825 or Erwinia_psidii_IBSBF_435__.RAST.CDS.2200 | -
homocysteine S-methyltransferase | S-Adenosyl-L-methionine + L-homocysteine → S-Adenosyl-L-homocysteine + H+ + L-methionine | cytosol | 2.1.1.10 | Erwinia_psidii_IBSBF_435__.RAST.CDS.984 | -
S-adenosylhomocysteine nucleosidase reversible | S-Adenosyl-L-homocysteine + H2O ⇌ Adenine + S-Ribosyl-L-homocysteine | cytosol | 3.2.2.9 | Erwinia_psidii_IBSBF_435__.RAST.CDS.3905 and Erwinia_psidii_IBSBF_435__.RAST.CDS.3905 | -
S-ribosylhomocysteine cleavage enzyme | S-Ribosyl-L-homocysteine → 4,5-dihydroxy-2,3-pentanedione + L-homocysteine | cytosol | 4.4.1.21 | Erwinia_psidii_IBSBF_435__.RAST.CDS.1395 | -
Homocysteine Methyltransferase | L-homocysteine + S-Methyl-L-methionine → H+ + 2 L-methionine | cytosol | 2.1.1.10 | Erwinia_psidii_IBSBF_435__.RAST.CDS.984 | -
L-methionine-S-oxide reductase, reversible | L-Methionine Sulfoxide + Reduced thioredoxin ⇌ H2O + L-methionine + Oxidized thioredoxin | cytosol | 1.8.4.13, 1.8.4.14 | Erwinia_psidii_IBSBF_435__.RAST.CDS.3834 | -
cysteine synthase (Thiosulfate) | O-Acetyl-L-serine + Reduced thioredoxin + thiosulfate(2-) ⇌ Acetate + L-cysteine + H+ + Sulfite + Oxidized thioredoxin | cytosol | 2.5.1.47 | Erwinia_psidii_IBSBF_435__.RAST.CDS.412 or Erwinia_psidii_IBSBF_435__.RAST.CDS.404 | -
Cysteine Desulfhydrase | L-cysteine + H2O → Hydrogen sulfide + Ammonium + Pyruvate | cytosol | 4.4.1.1 | Erwinia_psidii_IBSBF_435__.RAST.CDS.4082 | -
cysteine synthase | O-Acetyl-L-serine + Hydrogen sulfide → Acetate + L-cysteine + H+ | cytosol | 2.5.1.47 | (Erwinia_psidii_IBSBF_435__.RAST.CDS.412 or Erwinia_psidii_IBSBF_435__.RAST.CDS.404) or Erwinia_psidii_IBSBF_435__.RAST.CDS.2076 | -
O-Acetyl-L-homoserine succinate-lyase (adding cysteine) | O-Acetyl-L-homoserine + L-cysteine → Acetate + L-cystathionine + H+ | cytosol | 2.5.1.48 | Erwinia_psidii_IBSBF_435__.RAST.CDS.1188 | -
cystathionine b-lyase | L-cystathionine + H2O → L-homocysteine + Ammonium + Pyruvate | cytosol | 4.4.1.8 | Erwinia_psidii_IBSBF_435__.RAST.CDS.4082 or Erwinia_psidii_IBSBF_435__.RAST.CDS.3059 | -
5 methyltetrahydropteroyltriglutamate homocysteine S methyltransferase | 5 Methyltetrahydropteroyltri L glutamate + L-homocysteine → L-methionine + Tetrahydropteroyltri L glutamate | cytosol | 2.1.1.14 | Erwinia_psidii_IBSBF_435__.RAST.CDS.1825 or Erwinia_psidii_IBSBF_435__.RAST.CDS.2200 | -
O-succinylhomoserine lyase reversible | L-cysteine + O-Succinyl-L-homoserine ⇌ L-cystathionine + H+ + Succinate | cytosol | 4.2.99.9 | Erwinia_psidii_IBSBF_435__.RAST.CDS.1188 | -
O-succinylhomoserine lyase (elimination), reversible | H2O + O-Succinyl-L-homoserine ⇌ 2-Oxobutanoate + H+ + Ammonium + Succinate | cytosol | 4.2.99.9 | Erwinia_psidii_IBSBF_435__.RAST.CDS.1188 | -
homoserine O-succinyltransferase | L-homoserine + Succinyl-CoA → CoA + O-Succinyl-L-homoserine | cytosol | 2.3.1.46 | Erwinia_psidii_IBSBF_435__.RAST.CDS.2610 | -
RE3009C | Phosphoadenosine phosphosulfate + Reduced thioredoxin → 2 H+ + adenosine 3,5-bismonophosphate(4-) + Sulfite + Oxidized thioredoxin | cytosol | - | unknown gene and Erwinia_psidii_IBSBF_435__.RAST.CDS.569 | -
Serine acetyltransferase (EC 2.3.1.30) | Acetyl-CoA + L-serine → O-Acetyl-L-serine + CoA | cytosol | 2.3.1.30 | Erwinia_psidii_IBSBF_435__.RAST.CDS.1229 | -
L-Serine Ammonia-Lyase Ec:4.3.1.17 | L-serine → Ammonium + Pyruvate | cytosol | 4.3.1.17 | Erwinia_psidii_IBSBF_435__.RAST.CDS.2984 and Erwinia_psidii_IBSBF_435__.RAST.CDS.2984 | -

Genes: Erwinia_psidii_IBSBF_435__.RAST.CDS.1825, Erwinia_psidii_IBSBF_435__.RAST.CDS.2200, Erwinia_psidii_IBSBF_435__.RAST.CDS.3905, Erwinia_psidii_IBSBF_435__.RAST.CDS.4082, Erwinia_psidii_IBSBF_435__.RAST.CDS.412, Erwinia_psidii_IBSBF_435__.RAST.CDS.404, Erwinia_psidii_IBSBF_435__.RAST.CDS.2076, Erwinia_psidii_IBSBF_435__.RAST.CDS.3059, Erwinia_psidii_IBSBF_435__.RAST.CDS.1882, Erwinia_psidii_IBSBF_435__.RAST.CDS.1881, Erwinia_psidii_IBSBF_435__.RAST.CDS.984, Erwinia_psidii_IBSBF_435__.RAST.CDS.2610, Erwinia_psidii_IBSBF_435__.RAST.CDS.1562, Erwinia_psidii_IBSBF_435__.RAST.CDS.1188, Erwinia_psidii_IBSBF_435__.RAST.CDS.3834, Erwinia_psidii_IBSBF_435__.RAST.CDS.569, Erwinia_psidii_IBSBF_435__.RAST.CDS.1395, Erwinia_psidii_IBSBF_435__.RAST.CDS.1229, Erwinia_psidii_IBSBF_435__.RAST.CDS.1879, Erwinia_psidii_IBSBF_435__.RAST.CDS.2984